A KEGG organism pathway
Organism: Vagococcus intermedius (Prokaryotes > Bacteria > Bacilli > Vagococcus)
Genes are placed on KEGG's reference pathway by orthology. The organism may not use every step.

[Reactions]
- Catechol => 2-Hydroxymuconate semialdehyde. Catechol + Oxygen <=> 2-Hydroxymuconate semialdehyde (R00816, EC 1.13.11.2). Catalysed by catechol 2,3-dioxygenase: OL234_05615, OL234_07625.
- 2-Hydroxymuconate <=> gamma-Oxalocrotonate (R03966, EC 5.3.2.6). Catalysed by 4-oxalocrotonate tautomerase: OL234_08420.
- Acetoacetyl-CoA => Acetyl-CoA. 2 Acetyl-CoA <=> CoA + Acetoacetyl-CoA (R00238, EC 2.3.1.9). Catalysed by acetyl-CoA C-acetyltransferase: OL234_01795.
- 3-Sulfocatechol => 2-Hydroxymuconate. 3-Sulfocatechol + Oxygen + H2O <=> 2-Hydroxymuconate + Sulfite (R07795, EC 1.13.11.2). Catalysed by catechol 2,3-dioxygenase: OL234_05615, OL234_07625.

The pathway described above: Benzoate degradation - Vagococcus intermedius
KEGG pathway vie00362
Class: Metabolism > Xenobiotics biodegradation and metabolism
